Pathway: Fatty acid degradation - Caulobacter vibrioides NA1000
KEGG pathway ccs00071
Organism: Caulobacter vibrioides NA1000 (Prokaryotes > Bacteria > Alphaproteobacteria > Caulobacter)
Projected from a reference pathway through KEGG orthologs, so not all of it need apply to this organism.
Class: Metabolism > Lipid metabolism

beta-Oxidation (module M00087, complete in this genome):
1. Palmitoyl-CoA => trans-Hexadec-2-enoyl-CoA. Palmitoyl-CoA + FAD <=> trans-Hexadec-2-enoyl-CoA + FADH2 (R01279, EC 1.3.8.7, 1.3.8.8). Catalysed by acyl-CoA dehydrogenase: CCNA_00726, CCNA_01167, CCNA_02413, CCNA_03567; long-chain-acyl-CoA dehydrogenase: CCNA_00077.
2. trans-Hexadec-2-enoyl-CoA <=> (S)-3-Hydroxyhexadecanoyl-CoA. (S)-3-Hydroxyhexadecanoyl-CoA <=> trans-Hexadec-2-enoyl-CoA + H2O (R04738, EC 4.2.1.17). Catalysed by 3-hydroxyacyl-CoA dehydrogenase / enoyl-CoA hydratase / 3-hydroxybutyryl-CoA epimerase: CCNA_00074.
3. (S)-3-Hydroxyhexadecanoyl-CoA <=> 3-Oxopalmitoyl-CoA. (S)-3-Hydroxyhexadecanoyl-CoA + NAD+ <=> 3-Oxopalmitoyl-CoA + NADH + H+ (R04737, EC 1.1.1.35). Catalysed by 3-hydroxyacyl-CoA dehydrogenase / enoyl-CoA hydratase / 3-hydroxybutyryl-CoA epimerase: CCNA_00074; 3-hydroxyacyl-CoA dehydrogenase: fadJ (CCNA_03293).
4. 3-Oxopalmitoyl-CoA <=> Tetradecanoyl-CoA + Acetyl-CoA. Tetradecanoyl-CoA + Acetyl-CoA <=> CoA + 3-Oxopalmitoyl-CoA (R03991, EC 2.3.1.16). Catalysed by acetyl-CoA acyltransferase: CCNA_00820, CCNA_03575.
5. Tetradecanoyl-CoA => trans-Tetradec-2-enoyl-CoA. Tetradecanoyl-CoA + FAD <=> trans-Tetradec-2-enoyl-CoA + FADH2 (R03990, EC 1.3.8.7, 1.3.8.8). Catalysed by acyl-CoA dehydrogenase: CCNA_00726, CCNA_01167, CCNA_02413, CCNA_03567; long-chain-acyl-CoA dehydrogenase: CCNA_00077.
6. trans-Tetradec-2-enoyl-CoA <=> (S)-3-Hydroxytetradecanoyl-CoA. (S)-3-Hydroxytetradecanoyl-CoA <=> trans-Tetradec-2-enoyl-CoA + H2O (R04740, EC 4.2.1.17). Catalysed by 3-hydroxyacyl-CoA dehydrogenase / enoyl-CoA hydratase / 3-hydroxybutyryl-CoA epimerase: CCNA_00074.
7. (S)-3-Hydroxytetradecanoyl-CoA <=> 3-Oxotetradecanoyl-CoA. (S)-3-Hydroxytetradecanoyl-CoA + NAD+ <=> 3-Oxotetradecanoyl-CoA + NADH (R04739, EC 1.1.1.35). Catalysed by 3-hydroxyacyl-CoA dehydrogenase / enoyl-CoA hydratase / 3-hydroxybutyryl-CoA epimerase: CCNA_00074; 3-hydroxyacyl-CoA dehydrogenase: fadJ.
8. 3-Oxotetradecanoyl-CoA <=> Lauroyl-CoA + Acetyl-CoA. Lauroyl-CoA + Acetyl-CoA <=> CoA + 3-Oxotetradecanoyl-CoA (R03858, EC 2.3.1.16). Catalysed by acetyl-CoA acyltransferase: CCNA_00820, CCNA_03575.
9. Lauroyl-CoA => 2-trans-Dodecenoyl-CoA. Lauroyl-CoA + FAD <=> 2-trans-Dodecenoyl-CoA + FADH2 (R03857, EC 1.3.8.7, 1.3.8.8). Catalysed by acyl-CoA dehydrogenase: CCNA_00726, CCNA_01167, CCNA_02413, CCNA_03567; long-chain-acyl-CoA dehydrogenase: CCNA_00077.
10. 2-trans-Dodecenoyl-CoA <=> (S)-3-Hydroxydodecanoyl-CoA. (S)-3-Hydroxydodecanoyl-CoA <=> 2-trans-Dodecenoyl-CoA + H2O (R04170, EC 4.2.1.17). Catalysed by 3-hydroxyacyl-CoA dehydrogenase / enoyl-CoA hydratase / 3-hydroxybutyryl-CoA epimerase: CCNA_00074.
11. (S)-3-Hydroxydodecanoyl-CoA <=> 3-Oxododecanoyl-CoA. (S)-3-Hydroxydodecanoyl-CoA + NAD+ <=> 3-Oxododecanoyl-CoA + NADH + H+ (R04741, EC 1.1.1.35). Catalysed by 3-hydroxyacyl-CoA dehydrogenase / enoyl-CoA hydratase / 3-hydroxybutyryl-CoA epimerase: CCNA_00074; 3-hydroxyacyl-CoA dehydrogenase: fadJ.
12. 3-Oxododecanoyl-CoA <=> Decanoyl-CoA + Acetyl-CoA. Decanoyl-CoA + Acetyl-CoA <=> CoA + 3-Oxododecanoyl-CoA (R04742, EC 2.3.1.16). Catalysed by acetyl-CoA acyltransferase: CCNA_00820, CCNA_03575.
13. Decanoyl-CoA => trans-Dec-2-enoyl-CoA. Decanoyl-CoA + FAD <=> trans-Dec-2-enoyl-CoA + FADH2 (R04754, EC 1.3.8.7, 1.3.8.8). Catalysed by acyl-CoA dehydrogenase: CCNA_00726, CCNA_01167, CCNA_02413, CCNA_03567; long-chain-acyl-CoA dehydrogenase: CCNA_00077.
14. trans-Dec-2-enoyl-CoA <=> (S)-Hydroxydecanoyl-CoA. (S)-Hydroxydecanoyl-CoA <=> trans-Dec-2-enoyl-CoA + H2O (R04744, EC 4.2.1.17). Catalysed by 3-hydroxyacyl-CoA dehydrogenase / enoyl-CoA hydratase / 3-hydroxybutyryl-CoA epimerase: CCNA_00074.
15. (S)-Hydroxydecanoyl-CoA <=> 3-Oxodecanoyl-CoA. (S)-Hydroxydecanoyl-CoA + NAD+ <=> 3-Oxodecanoyl-CoA + NADH + H+ (R04743, EC 1.1.1.35). Catalysed by 3-hydroxyacyl-CoA dehydrogenase: fadJ.
16. 3-Oxodecanoyl-CoA <=> Octanoyl-CoA + Acetyl-CoA. Octanoyl-CoA + Acetyl-CoA <=> CoA + 3-Oxodecanoyl-CoA (R03778, EC 2.3.1.16). Catalysed by acetyl-CoA acyltransferase: CCNA_00820, CCNA_03575.
17. Octanoyl-CoA => trans-Oct-2-enoyl-CoA. Octanoyl-CoA + FAD <=> trans-Oct-2-enoyl-CoA + FADH2 (R03777, EC 1.3.8.7, 1.3.8.8). Catalysed by acyl-CoA dehydrogenase: CCNA_00726, CCNA_01167, CCNA_02413, CCNA_03567; long-chain-acyl-CoA dehydrogenase: CCNA_00077.
18. trans-Oct-2-enoyl-CoA <=> (S)-3-Hydroxyoctanoyl-CoA. (S)-3-Hydroxyoctanoyl-CoA <=> trans-Oct-2-enoyl-CoA + H2O (R04746, EC 4.2.1.17). Catalysed by 3-hydroxyacyl-CoA dehydrogenase / enoyl-CoA hydratase / 3-hydroxybutyryl-CoA epimerase: CCNA_00074.
19. (S)-3-Hydroxyoctanoyl-CoA <=> 3-Oxooctanoyl-CoA. (S)-3-Hydroxyoctanoyl-CoA + NAD+ <=> 3-Oxooctanoyl-CoA + NADH + H+ (R04745, EC 1.1.1.35). Catalysed by 3-hydroxyacyl-CoA dehydrogenase / enoyl-CoA hydratase / 3-hydroxybutyryl-CoA epimerase: CCNA_00074; 3-hydroxyacyl-CoA dehydrogenase: fadJ.
20. 3-Oxooctanoyl-CoA <=> Hexanoyl-CoA + Acetyl-CoA. Hexanoyl-CoA + Acetyl-CoA <=> CoA + 3-Oxooctanoyl-CoA (R04747, EC 2.3.1.16). Catalysed by acetyl-CoA acyltransferase: CCNA_00820, CCNA_03575.
21. Hexanoyl-CoA => trans-Hex-2-enoyl-CoA. Hexanoyl-CoA + FAD <=> trans-Hex-2-enoyl-CoA + FADH2 (R04751, EC 1.3.8.7, 1.3.8.8). Catalysed by acyl-CoA dehydrogenase: CCNA_00726, CCNA_01167, CCNA_02413, CCNA_03567; long-chain-acyl-CoA dehydrogenase: CCNA_00077.
22. trans-Hex-2-enoyl-CoA <=> (S)-Hydroxyhexanoyl-CoA. (S)-Hydroxyhexanoyl-CoA <=> trans-Hex-2-enoyl-CoA + H2O (R04749, EC 4.2.1.17). Catalysed by 3-hydroxyacyl-CoA dehydrogenase / enoyl-CoA hydratase / 3-hydroxybutyryl-CoA epimerase: CCNA_00074.
23. (S)-Hydroxyhexanoyl-CoA <=> 3-Oxohexanoyl-CoA. (S)-Hydroxyhexanoyl-CoA + NAD+ <=> 3-Oxohexanoyl-CoA + NADH + H+ (R04748, EC 1.1.1.35). Catalysed by 3-hydroxyacyl-CoA dehydrogenase / enoyl-CoA hydratase / 3-hydroxybutyryl-CoA epimerase: CCNA_00074; 3-hydroxyacyl-CoA dehydrogenase: fadJ.
24. 3-Oxohexanoyl-CoA <=> Butanoyl-CoA + Acetyl-CoA. Acetyl-CoA + Butanoyl-CoA <=> CoA + 3-Oxohexanoyl-CoA (R01177, EC 2.3.1.16, 2.3.1.9). Catalysed by acetyl-CoA C-acetyltransferase: CCNA_00075, CCNA_00266, CCNA_00544, CCNA_00938, CCNA_01499, CCNA_02045, CCNA_03209, CCNA_00820, CCNA_03575.
25. Butanoyl-CoA => Crotonoyl-CoA. Butanoyl-CoA + FAD <=> FADH2 + Crotonoyl-CoA (R01175, EC 1.3.8.7). Catalysed by acyl-CoA dehydrogenase: CCNA_00726, CCNA_01167, CCNA_02413, CCNA_03567.
26. Crotonoyl-CoA <=> (S)-3-Hydroxybutanoyl-CoA. (S)-3-Hydroxybutanoyl-CoA <=> Crotonoyl-CoA + H2O (R03026, EC 4.2.1.17). Catalysed by 3-hydroxyacyl-CoA dehydrogenase / enoyl-CoA hydratase / 3-hydroxybutyryl-CoA epimerase: CCNA_00074.
27. (S)-3-Hydroxybutanoyl-CoA <=> Acetoacetyl-CoA. (S)-3-Hydroxybutanoyl-CoA + NAD+ <=> Acetoacetyl-CoA + NADH + H+ (R01975, EC 1.1.1.35). Catalysed by 3-hydroxyacyl-CoA dehydrogenase / enoyl-CoA hydratase / 3-hydroxybutyryl-CoA epimerase: CCNA_00074; 3-hydroxyacyl-CoA dehydrogenase: fadJ.
28. Acetoacetyl-CoA <=> Acetyl-CoA. 2 Acetyl-CoA <=> CoA + Acetoacetyl-CoA (R00238, EC 2.3.1.16, 2.3.1.9). Catalysed by acetyl-CoA C-acetyltransferase: CCNA_00075, CCNA_00266, CCNA_00544, CCNA_00938, CCNA_01499, CCNA_02045, CCNA_03209, CCNA_00820, CCNA_03575.

Further reactions:
- (S)-3-Hydroxybutanoyl-CoA <=> (R)-3-Hydroxybutanoyl-CoA (R03276, EC 5.1.2.3). Catalysed by 3-hydroxyacyl-CoA dehydrogenase / enoyl-CoA hydratase / 3-hydroxybutyryl-CoA epimerase: CCNA_00074.
- Acyl-carrier protein + Long-chain fatty acid <=> Long-chain acyl-[acyl-carrier protein]. ATP + Long-chain fatty acid + Acyl-carrier protein <=> AMP + Diphosphate + Long-chain acyl-[acyl-carrier protein] (R01406, EC 6.2.1.20). Catalysed by acyl-[acyl-carrier-protein]-phospholipid O-acyltransferase / long-chain-fatty-acid--[acyl-carrier-protein] ligase: CCNA_01807.
- Primary alcohol <=> Aldehyde. Primary alcohol + NAD+ <=> Aldehyde + NADH + H+ (R00623, EC 1.1.1.1). Catalysed by S-(hydroxymethyl)glutathione dehydrogenase / alcohol dehydrogenase: CCNA_02601, CCNA_03124.
- Aldehyde <=> Fatty acid. Aldehyde + NAD+ + H2O <=> Fatty acid + NADH + H+ (R00631, EC 1.2.1.3). Catalysed by aldehyde dehydrogenase (NAD+): CCNA_00424.
- Oxidized rubredoxin => Reduced rubredoxin. 2 Reduced rubredoxin + NAD+ + H+ <=> 2 Oxidized rubredoxin + NADH (R02000, EC 1.18.1.3). Catalysed by 3-phenylpropionate/trans-cinnamate dioxygenase ferredoxin reductase component: CCNA_03640.

Compounds on the reference map, across all species:
CoA; Acetyl-CoA; Aldehyde; Butanoyl-CoA; Palmitoyl-CoA; Fatty acid; Primary alcohol; Acyl-carrier protein; Hexadecanoic acid; Acetoacetyl-CoA; Reduced rubredoxin; Oxidized rubredoxin; Glutarate; Hexadecanal; Glutaryl-CoA; Long-chain fatty acid; 1-Hexadecanol; Crotonoyl-CoA; (S)-3-Hydroxybutanoyl-CoA; Alkane; Lauroyl-CoA; Octanoyl-CoA; Tetradecanoyl-CoA; L-Palmitoylcarnitine; 2-trans-Dodecenoyl-CoA; omega-Hydroxy fatty acid; (R)-3-Hydroxybutanoyl-CoA; alpha-Hydroxy fatty acid; (S)-3-Hydroxyhexadecanoyl-CoA; 3-Oxopalmitoyl-CoA; (S)-3-Hydroxytetradecanoyl-CoA; 3-Oxotetradecanoyl-CoA; (S)-3-Hydroxydodecanoyl-CoA; 3-Oxododecanoyl-CoA; (S)-Hydroxydecanoyl-CoA; 3-Oxodecanoyl-CoA; (S)-3-Hydroxyoctanoyl-CoA; 3-Oxooctanoyl-CoA; (S)-Hydroxyhexanoyl-CoA; 3-Oxohexanoyl-CoA; Hexanoyl-CoA; trans-Hex-2-enoyl-CoA; trans-Hexadec-2-enoyl-CoA; trans-Tetradec-2-enoyl-CoA; Decanoyl-CoA; trans-Dec-2-enoyl-CoA; trans-Oct-2-enoyl-CoA; trans,cis-Lauro-2,6-dienoyl-CoA; cis,cis-3,6-Dodecadienoyl-CoA; Long-chain acyl-[acyl-carrier protein]

Modules complete in this genome:
- beta-Oxidation (M00087)

Related pathways:
- Citrate cycle (TCA cycle); Fatty acid biosynthesis; Glycerolipid metabolism; Glyoxylate and dicarboxylate metabolism; Butanoate metabolism
